A KEGG organism pathway
Organism: Reichenbachiella agarivorans (Prokaryotes > Bacteria > Bacteroidota > Reichenbachiella)
Projected from a reference pathway through KEGG orthologs, so not all of it need apply to this organism.

## Interactions and regulation (reference wiring, genes placed by orthology)
- N6H18_02025 [acrA]/N6H18_05715 [acrA]/N6H18_12760 [acrA] binds N6H18_02020 [acrB]/N6H18_05720 [acrB]/N6H18_12755 [acrB].
- The complex of N6H18_02025 [acrA]/N6H18_05715 [acrA]/N6H18_12760 [acrA] + N6H18_02020 [acrB]/N6H18_05720 [acrB]/N6H18_12755 [acrB] binds N6H18_00295 [tolC] group (N6H18_00295 [tolC], N6H18_02030 [tolC], N6H18_05710 [tolC], N6H18_08665 [tolC], N6H18_12575 [tolC], N6H18_16355 [tolC]).

## Genes
- N6H18_18260: N-acetylmuramoyl-L-alanine amidase [K01448; EC 3.5.1.28]
- N6H18_02025: efflux RND transporter periplasmic adaptor subunit [K03585]
- N6H18_05715: efflux RND transporter periplasmic adaptor subunit [K03585]
- N6H18_12760: efflux RND transporter periplasmic adaptor subunit [K03585]
- N6H18_02020: multidrug efflux RND transporter permease subunit [K18138]
- N6H18_05720: efflux RND transporter permease subunit [K18138]
- N6H18_12755: efflux RND transporter permease subunit [K18138]
- N6H18_00295: TolC family protein [K12340]
- N6H18_02030: TolC family protein [K12340]
- N6H18_05710: TolC family protein [K12340]
- N6H18_08665: TolC family protein [K12340]
- N6H18_12575: TolC family protein [K12340]
- N6H18_16355: TolC family protein [K12340]

This pathway is Cationic antimicrobial peptide (CAMP) resistance - Reichenbachiella agarivorans.
KEGG pathway rek01503
Class: Human Diseases > Drug resistance: antimicrobial

Cationic antimicrobial peptides (CAMPs) play an important role in host defense against microbial infection and are key components of the innate immune response. These are found among all classes of life ranging from prokaryotes to humans. In addition to the natural peptides, thousands of synthetic variants have been produced. CAMPs weaken the integrity of the bacterial inner and outer membranes and subsequently kill bacterial cells. On the other hand, bacteria have developed a number of mechanisms against CAMPs. These resistance mechanisms include decreased affinity to CAMPs by substitution of anionic cell surface constituents with cationic molecules; biosynthesis and crosslinking of cell envelope components; external trapping mechanisms that bind or neutralize the CAMPs by direct secretion of proteins, or the release of CAMPs binding molecules from the host cell surface; membrane efflux pumps; and production of peptidases.
